Tricarboxylic acid cycle in Flavobacterium arcticum

Class: Carbohydrate metabolism. Proteins placed by automatic annotation (unreviewed entries).

Sub-pathway: (S)-malate from fumarate
Step 1 of 1: fumarate hydratase (EC 4.2.1.2). Genes: fumC (DVK85_09575, A0A345HD10)
  (S)-malate = fumarate + H2O [RHEA:12460]

Sub-pathway: oxaloacetate from (S)-malate (quinone route)
Step 1 of 1: malate dehydrogenase (quinone) (EC 1.1.5.4). Genes: mqo (DVK85_12340, A0A345HEG6)
  (S)-malate + a quinone = a quinol + oxaloacetate [RHEA:46012]

Sub-pathway: isocitrate from oxaloacetate
Step 1 of 2: citrate synthase (unknown stereospecificity) (EC 2.3.3.16); citrate (Si)-synthase (EC 2.3.3.1). Genes: DVK85_02630 (A0A345H9B9)
  oxaloacetate + acetyl-CoA + H2O = citrate + CoA + H(+) [RHEA:16845]
Step 2 of 2: aconitate hydratase (EC 4.2.1.3). Genes: DVK85_00530 (A0A345H887)
  citrate = D-threo-isocitrate [RHEA:10336]

Sub-pathway: succinate from succinyl-CoA (ligase route)
Step 1 of 1: succinate--CoA ligase (ADP-forming) (EC 6.2.1.5); succinate--CoA ligase (GDP-forming) (EC 6.2.1.4). Genes: sucC (DVK85_10145, A0A345HDB4), sucD (DVK85_10265, A0A345HDD7)
  succinate + ATP + CoA = succinyl-CoA + ADP + phosphate [RHEA:17661]
  GTP + succinate + CoA = succinyl-CoA + GDP + phosphate [RHEA:22120]
